Divinyl ether biosynthesis II (13-LOX)

Organism: Eragrostis curvula
Source: Plant Reactome R-ECU-1119566; GO: ether biosynthetic process (GO:1901503)

Inferred computationally, by protein orthology, from the curated rice pathway; names of forms and residue numbers follow that pathway's proteins.

Part of: Secondary metabolism

Steps:

Step 1: Lipoxygenase
Inputs: LINA + O2
Outputs: 13-HPOD
Takes place in: cytosol
Where:
  LINA = linoleic acid
  13-HPOD = 13(S)-HPODE